Purine salvage in Erythrobacter litoralis HTCC2594

Genome GCF_000013005.1 (Alphaproteobacteria); 2 of 5 orthologous groups present.

- XapA, Purine nucleoside phosphorylase (COG0005; EC 2.4.2.1): EL2594_RS01480 (WP_011413266.1, 289 aa)
- Apt, Adenine/guanine phosphoribosyltransferases (COG0503; EC 2.4.2.7): EL2594_RS13435 (WP_011415644.1, 178 aa)
Not found in this genome: DeoD (COG0813), HptA (COG0634), Hpt1 (COG2236)
